Entner-Doudoroff pathway in Sphingomonas gilva

Class: Carbohydrate metabolism. Proteins placed by automatic annotation (unreviewed entries).

Member: phosphogluconate dehydratase (EC 4.2.1.12). Genes: edd (D1610_15090, A0A396RJV0)
  6-phospho-D-gluconate = 2-dehydro-3-deoxy-6-phospho-D-gluconate + H2O [RHEA:17277]
